Vitamin B6 metabolism - Pseudomonas veronii
KEGG pathway pvr00750
Organism: Pseudomonas veronii (Prokaryotes > Bacteria > other Gammaproteobacteria > Pseudomonas)
Genes are placed on KEGG's reference pathway by orthology. The organism may not use every step.
Class: Metabolism > Metabolism of cofactors and vitamins

## Pyridoxal phosphate biosynthesis, erythrose-4P => pyridoxal-P (module M00124, complete in this genome)
1. D-Erythrose 4-phosphate <=> 4-Phospho-D-erythronate. D-Erythrose 4-phosphate + NAD+ + H2O <=> 4-Phospho-D-erythronate + NADH + H+ (R01825, EC 1.2.1.72). Catalysed by D-erythrose 4-phosphate dehydrogenase: PverR02_29260.
2. 4-Phospho-D-erythronate <=> 2-Oxo-3-hydroxy-4-phosphobutanoate. 4-Phospho-D-erythronate + NAD+ <=> 2-Oxo-3-hydroxy-4-phosphobutanoate + NADH + H+ (R04210, EC 1.1.1.290). Catalysed by erythronate-4-phosphate dehydrogenase: PverR02_07880.
3. 2-Oxo-3-hydroxy-4-phosphobutanoate <=> O-Phospho-4-hydroxy-L-threonine. O-Phospho-4-hydroxy-L-threonine + 2-Oxoglutarate <=> 2-Oxo-3-hydroxy-4-phosphobutanoate + L-Glutamate (R05085, EC 2.6.1.52). Catalysed by phosphoserine aminotransferase: PverR02_08500.
4. O-Phospho-4-hydroxy-L-threonine => 2-Amino-3-oxo-4-phosphonooxybutyrate. O-Phospho-4-hydroxy-L-threonine + NAD+ <=> 2-Amino-3-oxo-4-phosphonooxybutyrate + NADH + H+ (R05681, EC 1.1.1.262). Catalysed by 4-hydroxythreonine-4-phosphate dehydrogenase: PverR02_28640.
5. 2-Amino-3-oxo-4-phosphonooxybutyrate => 3-Amino-2-oxopropyl phosphate. 2-Amino-3-oxo-4-phosphonooxybutyrate <=> 3-Amino-2-oxopropyl phosphate + CO2 (R07406, EC 1.1.1.262). Catalysed by 4-hydroxythreonine-4-phosphate dehydrogenase: PverR02_28640.
6. 3-Amino-2-oxopropyl phosphate => Pyridoxine phosphate. 3-Amino-2-oxopropyl phosphate + 1-Deoxy-D-xylulose 5-phosphate <=> Pyridoxine phosphate + Orthophosphate + 2 H2O (R05838, EC 2.6.99.2). Catalysed by pyridoxine 5-phosphate synthase: PverR02_05580.
7. Pyridoxine phosphate => Pyridoxal phosphate. Pyridoxine phosphate + Oxygen <=> Hydrogen peroxide + Pyridoxal phosphate (R00278, EC 1.4.3.5). Catalysed by pyridoxamine 5'-phosphate oxidase: PverR02_06840, PverR02_18140.

## Further reactions
  O-Phospho-4-hydroxy-L-threonine => 4-Hydroxy-L-threonine. O-Phospho-4-hydroxy-L-threonine + H2O <=> 4-Hydroxy-L-threonine + Orthophosphate (R05086, EC 4.2.3.1). Catalysed by threonine synthase: PverR02_25370.
  Pyridoxal => Pyridoxal phosphate. ATP + Pyridoxal <=> ADP + Pyridoxal phosphate (R00174, EC 2.7.1.35). Catalysed by pyridoxine kinase: PverR02_31125.
  Pyridoxine <=> Pyridoxal. Pyridoxine + Oxygen <=> Pyridoxal + Hydrogen peroxide (R01711, EC 1.4.3.5). Catalysed by pyridoxamine 5'-phosphate oxidase: PverR02_06840, PverR02_18140.
  Pyridoxine => Pyridoxine phosphate. ATP + Pyridoxine <=> ADP + Pyridoxine phosphate (R01909, EC 2.7.1.35). Catalysed by pyridoxine kinase: PverR02_31125.
  Pyridoxamine phosphate => Pyridoxal phosphate. Pyridoxamine phosphate + H2O + Oxygen <=> Pyridoxal phosphate + Ammonia + Hydrogen peroxide (R00277, EC 1.4.3.5). Catalysed by pyridoxamine 5'-phosphate oxidase: PverR02_06840, PverR02_18140.
  Pyridoxamine <=> Pyridoxal. Pyridoxamine + H2O + Oxygen <=> Pyridoxal + Ammonia + Hydrogen peroxide (R01710, EC 1.4.3.5). Catalysed by pyridoxamine 5'-phosphate oxidase: PverR02_06840, PverR02_18140.
  Pyridoxamine => Pyridoxamine phosphate. ATP + Pyridoxamine <=> ADP + Pyridoxamine phosphate (R02493, EC 2.7.1.35). Catalysed by pyridoxine kinase: PverR02_31125.

## Modules complete in this genome
  Pyridoxal phosphate biosynthesis, erythrose-4P => pyridoxal-P (M00124)
